Organism: Citrus clementina
Source: PlantRegMap
Method: promoter scan with the factor's binding motif, no further support

Genes with the motif in their promoter (690):
Ciclev10024415m.g, Ciclev10029172m.g, Ciclev10026481m.g, Ciclev10022426m.g, Ciclev10023100m.g, Ciclev10023021m.g, Ciclev10012027m.g, Ciclev10005244m.g, Ciclev10027881m.g, Ciclev10016919m.g, Ciclev10014034m.g, Ciclev10018212m.g, Ciclev10010494m.g, Ciclev10025216m.g, Ciclev10028137m.g, Ciclev10011766m.g, Ciclev10018900m.g, Ciclev10003578m.g, Ciclev10003086m.g, Ciclev10030378m.g, Ciclev10023057m.g, Ciclev10023854m.g, Ciclev10002794m.g, Ciclev10006933m.g, Ciclev10024263m.g,
Ciclev10020816m.g, Ciclev10000216m.g, Ciclev10002311m.g, Ciclev10006536m.g, Ciclev10029838m.g, Ciclev10027341m.g, Ciclev10017164m.g, Ciclev10029493m.g, Ciclev10033727m.g, Ciclev10017788m.g, Ciclev10023656m.g, Ciclev10031055m.g, Ciclev10033361m.g, Ciclev10002150m.g, Ciclev10017483m.g, Ciclev10023718m.g, Ciclev10024047m.g, Ciclev10026898m.g, Ciclev10027310m.g, Ciclev10023048m.g, Ciclev10029878m.g, Ciclev10018038m.g, Ciclev10011953m.g, Ciclev10003120m.g, Ciclev10007964m.g,
Ciclev10028502m.g, Ciclev10007256m.g, Ciclev10029729m.g, Ciclev10010885m.g, Ciclev10030768m.g, Ciclev10024800m.g, Ciclev10017689m.g, Ciclev10013533m.g, Ciclev10013609m.g, Ciclev10003478m.g, Ciclev10018938m.g, Ciclev10004076m.g, Ciclev10033580m.g, Ciclev10016498m.g, Ciclev10007763m.g, Ciclev10028338m.g, Ciclev10028752m.g, Ciclev10013406m.g, Ciclev10014273m.g, Ciclev10006591m.g, Ciclev10025950m.g, Ciclev10014507m.g, Ciclev10003807m.g, Ciclev10000389m.g, Ciclev10017984m.g,
Ciclev10010787m.g, Ciclev10010891m.g, Ciclev10019276m.g, Ciclev10022589m.g, Ciclev10030391m.g, Ciclev10017891m.g, Ciclev10029596m.g, Ciclev10025865m.g, Ciclev10013669m.g, Ciclev10025237m.g, Ciclev10006494m.g, Ciclev10015919m.g, Ciclev10023504m.g, Ciclev10024090m.g, Ciclev10000298m.g, Ciclev10027456m.g, Ciclev10017029m.g, Ciclev10030450m.g, Ciclev10013846m.g, Ciclev10002805m.g, Ciclev10005276m.g, Ciclev10030192m.g, Ciclev10000156m.g, Ciclev10017948m.g, Ciclev10026936m.g,
Ciclev10013016m.g, Ciclev10033462m.g, Ciclev10009294m.g, Ciclev10012051m.g, Ciclev10024471m.g, Ciclev10013958m.g, Ciclev10023425m.g, Ciclev10033326m.g, Ciclev10009640m.g, Ciclev10016957m.g, Ciclev10017944m.g, Ciclev10005406m.g, Ciclev10011976m.g, Ciclev10028294m.g, Ciclev10010543m.g, Ciclev10017491m.g, Ciclev10028448m.g, Ciclev10018568m.g, Ciclev10018325m.g, Ciclev10032162m.g, Ciclev10024512m.g, Ciclev10011728m.g, Ciclev10005428m.g, Ciclev10026991m.g, Ciclev10021189m.g,
Ciclev10016941m.g, Ciclev10027294m.g, Ciclev10011979m.g, Ciclev10032579m.g, Ciclev10026939m.g, Ciclev10022875m.g, Ciclev10033438m.g, Ciclev10016395m.g, Ciclev10006675m.g, Ciclev10024472m.g, Ciclev10010327m.g, Ciclev10018344m.g, Ciclev10013851m.g, Ciclev10017001m.g, Ciclev10024012m.g, Ciclev10030069m.g, Ciclev10004303m.g, Ciclev10026955m.g, Ciclev10017926m.g, Ciclev10031209m.g, Ciclev10023993m.g, Ciclev10031175m.g, Ciclev10029594m.g, Ciclev10009512m.g, Ciclev10005284m.g,
Ciclev10024893m.g, Ciclev10023272m.g, Ciclev10009208m.g, Ciclev10006589m.g, Ciclev10017586m.g, Ciclev10010534m.g, Ciclev10017360m.g, Ciclev10006538m.g, Ciclev10010079m.g, Ciclev10006990m.g, Ciclev10001685m.g, Ciclev10027293m.g, Ciclev10031099m.g, Ciclev10013654m.g, Ciclev10029727m.g, Ciclev10009848m.g, Ciclev10021623m.g, Ciclev10018137m.g, Ciclev10016184m.g, Ciclev10029237m.g, Ciclev10003397m.g, Ciclev10000273m.g, Ciclev10019703m.g, Ciclev10014315m.g, Ciclev10023906m.g,
Ciclev10013574m.g, Ciclev10000723m.g, Ciclev10017536m.g, Ciclev10003251m.g, Ciclev10033457m.g, Ciclev10018152m.g, Ciclev10005692m.g, Ciclev10015547m.g, Ciclev10014915m.g, Ciclev10015623m.g, Ciclev10005076m.g, Ciclev10006723m.g, Ciclev10011302m.g, Ciclev10023914m.g, Ciclev10030050m.g, Ciclev10020731m.g, Ciclev10017870m.g, Ciclev10011354m.g, Ciclev10027431m.g, Ciclev10021301m.g, Ciclev10026786m.g, Ciclev10028594m.g, Ciclev10016350m.g, Ciclev10015162m.g, Ciclev10027269m.g,
Ciclev10025944m.g, Ciclev10005348m.g, Ciclev10027116m.g, Ciclev10023460m.g, Ciclev10003934m.g, Ciclev10018354m.g, Ciclev10031999m.g, Ciclev10024426m.g, Ciclev10019115m.g, Ciclev10032525m.g, Ciclev10029705m.g, Ciclev10029681m.g, Ciclev10027682m.g, Ciclev10026965m.g, Ciclev10003208m.g, Ciclev10005028m.g, Ciclev10029198m.g, Ciclev10020687m.g, Ciclev10023068m.g, Ciclev10018420m.g, Ciclev10005060m.g, Ciclev10012013m.g, Ciclev10024595m.g, Ciclev10017614m.g, Ciclev10026718m.g,
Ciclev10003614m.g, Ciclev10018128m.g, Ciclev10009046m.g, Ciclev10010412m.g, Ciclev10010395m.g, Ciclev10009102m.g, Ciclev10023910m.g, Ciclev10015514m.g, Ciclev10033360m.g, Ciclev10032489m.g, Ciclev10014495m.g, Ciclev10011523m.g, Ciclev10017804m.g, Ciclev10030684m.g, Ciclev10005279m.g, Ciclev10001617m.g, Ciclev10010259m.g, Ciclev10011677m.g, Ciclev10023196m.g, Ciclev10022517m.g, Ciclev10026890m.g, Ciclev10013071m.g, Ciclev10006673m.g, Ciclev10011544m.g, Ciclev10025929m.g,
Ciclev10012116m.g, Ciclev10004244m.g, Ciclev10026035m.g, Ciclev10004929m.g, Ciclev10002366m.g, Ciclev10009284m.g, Ciclev10033937m.g, Ciclev10021571m.g, Ciclev10018885m.g, Ciclev10011242m.g, Ciclev10028739m.g, Ciclev10027432m.g, Ciclev10020127m.g, Ciclev10025217m.g, Ciclev10007023m.g, Ciclev10006772m.g, Ciclev10018551m.g, Ciclev10006834m.g, Ciclev10006220m.g, Ciclev10010275m.g, Ciclev10032680m.g, Ciclev10010525m.g, Ciclev10000234m.g, Ciclev10018726m.g, Ciclev10013102m.g,
Ciclev10020769m.g, Ciclev10024947m.g, Ciclev10002693m.g, Ciclev10031362m.g, Ciclev10027907m.g, Ciclev10024120m.g, Ciclev10019847m.g, Ciclev10011039m.g, Ciclev10017698m.g, Ciclev10033603m.g, Ciclev10000768m.g, Ciclev10002028m.g, Ciclev10020728m.g, Ciclev10027453m.g, Ciclev10023681m.g, Ciclev10021118m.g, Ciclev10005336m.g, Ciclev10010645m.g, Ciclev10013236m.g, Ciclev10024672m.g, Ciclev10022734m.g, Ciclev10028678m.g, Ciclev10014402m.g, Ciclev10030710m.g, Ciclev10014936m.g,
Ciclev10005275m.g, Ciclev10029708m.g, Ciclev10033806m.g, Ciclev10006718m.g, Ciclev10003860m.g, Ciclev10001304m.g, Ciclev10017330m.g, Ciclev10007122m.g, Ciclev10015737m.g, Ciclev10017139m.g, Ciclev10032346m.g, Ciclev10016973m.g, Ciclev10010527m.g, Ciclev10010936m.g, Ciclev10000054m.g, Ciclev10017145m.g, Ciclev10020164m.g, Ciclev10032570m.g, Ciclev10024589m.g, Ciclev10023450m.g, Ciclev10005986m.g, Ciclev10027798m.g, Ciclev10033150m.g, Ciclev10024001m.g, Ciclev10000370m.g,
Ciclev10027736m.g, Ciclev10023630m.g, Ciclev10006373m.g, Ciclev10023897m.g, Ciclev10017994m.g, Ciclev10025339m.g, Ciclev10014125m.g, Ciclev10019550m.g, Ciclev10005484m.g, Ciclev10000055m.g, Ciclev10006463m.g, Ciclev10026577m.g, Ciclev10003869m.g, Ciclev10033789m.g, Ciclev10026838m.g, Ciclev10012140m.g, Ciclev10020120m.g, Ciclev10000130m.g, Ciclev10019472m.g, Ciclev10017938m.g, Ciclev10016810m.g, Ciclev10005303m.g, Ciclev10003286m.g, Ciclev10006406m.g, Ciclev10023551m.g,
Ciclev10022104m.g, Ciclev10001325m.g, Ciclev10004530m.g, Ciclev10026634m.g, Ciclev10007406m.g, Ciclev10005082m.g, Ciclev10026187m.g, Ciclev10004959m.g, Ciclev10033710m.g, Ciclev10017960m.g, Ciclev10027484m.g, Ciclev10008130m.g, Ciclev10008568m.g, Ciclev10013160m.g, Ciclev10013500m.g, Ciclev10030611m.g, Ciclev10000709m.g, Ciclev10013638m.g, Ciclev10025900m.g, Ciclev10024479m.g, Ciclev10023294m.g, Ciclev10006892m.g, Ciclev10015634m.g, Ciclev10005535m.g, Ciclev10029715m.g,
Ciclev10029407m.g, Ciclev10004336m.g, Ciclev10005649m.g, Ciclev10030319m.g, Ciclev10027081m.g, Ciclev10030253m.g, Ciclev10008164m.g, Ciclev10000926m.g, Ciclev10030245m.g, Ciclev10024373m.g, Ciclev10014631m.g, Ciclev10016820m.g, Ciclev10026498m.g, Ciclev10026776m.g, Ciclev10008735m.g, Ciclev10022947m.g, Ciclev10008955m.g, Ciclev10022370m.g, Ciclev10020125m.g, Ciclev10030393m.g, Ciclev10010147m.g, Ciclev10010911m.g, Ciclev10017185m.g, Ciclev10000479m.g, Ciclev10005655m.g,
Ciclev10004728m.g, Ciclev10017995m.g, Ciclev10017375m.g, Ciclev10003928m.g, Ciclev10019975m.g, Ciclev10026799m.g, Ciclev10021775m.g, Ciclev10017337m.g, Ciclev10027097m.g, Ciclev10021207m.g, Ciclev10013203m.g, Ciclev10017691m.g, Ciclev10017059m.g, Ciclev10033263m.g, Ciclev10026988m.g, Ciclev10031202m.g, Ciclev10030153m.g, Ciclev10006903m.g, Ciclev10013269m.g, Ciclev10026741m.g, Ciclev10009532m.g, Ciclev10016451m.g, Ciclev10018069m.g, Ciclev10006929m.g, Ciclev10018023m.g,
Ciclev10022275m.g, Ciclev10024607m.g, Ciclev10033868m.g, Ciclev10006811m.g, Ciclev10000430m.g, Ciclev10005135m.g, Ciclev10030187m.g, Ciclev10023591m.g, Ciclev10023195m.g, Ciclev10010052m.g, Ciclev10029949m.g, Ciclev10027262m.g, Ciclev10025240m.g, Ciclev10021475m.g, Ciclev10030226m.g, Ciclev10016993m.g, Ciclev10004921m.g, Ciclev10013385m.g, Ciclev10002735m.g, Ciclev10002832m.g, Ciclev10010807m.g, Ciclev10031441m.g, Ciclev10015084m.g, Ciclev10000363m.g, Ciclev10014802m.g,
Ciclev10005867m.g, Ciclev10010646m.g, Ciclev10010168m.g, Ciclev10003617m.g, Ciclev10023379m.g, Ciclev10026906m.g, Ciclev10009013m.g, Ciclev10013890m.g, Ciclev10004987m.g, Ciclev10033911m.g, Ciclev10026574m.g, Ciclev10030944m.g, Ciclev10000276m.g, Ciclev10002947m.g, Ciclev10031400m.g, Ciclev10021966m.g, Ciclev10002768m.g, Ciclev10024575m.g, Ciclev10014369m.g, Ciclev10022824m.g, Ciclev10001098m.g, Ciclev10031263m.g, Ciclev10032039m.g, Ciclev10003536m.g, Ciclev10016598m.g,
Ciclev10033093m.g, Ciclev10017108m.g, Ciclev10032483m.g, Ciclev10010843m.g, Ciclev10033856m.g, Ciclev10019438m.g, Ciclev10033880m.g, Ciclev10027551m.g, Ciclev10022927m.g, Ciclev10022672m.g, Ciclev10006807m.g, Ciclev10001068m.g, Ciclev10003695m.g, Ciclev10017125m.g, Ciclev10009098m.g, Ciclev10000809m.g, Ciclev10011369m.g, Ciclev10030808m.g, Ciclev10021575m.g, Ciclev10028000m.g, Ciclev10023345m.g, Ciclev10033488m.g, Ciclev10017596m.g, Ciclev10030659m.g, Ciclev10013408m.g,
Ciclev10001885m.g, Ciclev10032310m.g, Ciclev10022244m.g, Ciclev10017815m.g, Ciclev10030795m.g, Ciclev10010731m.g, Ciclev10016651m.g, Ciclev10012682m.g, Ciclev10025113m.g, Ciclev10006344m.g, Ciclev10017111m.g, Ciclev10025531m.g, Ciclev10029960m.g, Ciclev10025053m.g, Ciclev10033211m.g, Ciclev10000557m.g, Ciclev10015870m.g, Ciclev10003382m.g, Ciclev10024501m.g, Ciclev10006112m.g, Ciclev10024773m.g, Ciclev10018162m.g, Ciclev10012639m.g, Ciclev10010503m.g, Ciclev10027080m.g,
Ciclev10005478m.g, Ciclev10015798m.g, Ciclev10004093m.g, Ciclev10015543m.g, Ciclev10006416m.g, Ciclev10029656m.g, Ciclev10030282m.g, Ciclev10018273m.g, Ciclev10014624m.g, Ciclev10027350m.g, Ciclev10016016m.g, Ciclev10007093m.g, Ciclev10017956m.g, Ciclev10015440m.g, Ciclev10028909m.g, Ciclev10021791m.g, Ciclev10001445m.g, Ciclev10009623m.g, Ciclev10027445m.g, Ciclev10027188m.g, Ciclev10007053m.g, Ciclev10024571m.g, Ciclev10010392m.g, Ciclev10030424m.g, Ciclev10005102m.g,
Ciclev10023691m.g, Ciclev10018639m.g, Ciclev10000225m.g, Ciclev10023823m.g, Ciclev10015799m.g, Ciclev10023516m.g, Ciclev10001614m.g, Ciclev10000356m.g, Ciclev10006243m.g, Ciclev10027319m.g, Ciclev10001373m.g, Ciclev10017153m.g, Ciclev10013234m.g, Ciclev10006510m.g, Ciclev10008842m.g, Ciclev10011663m.g, Ciclev10007309m.g, Ciclev10033074m.g, Ciclev10007642m.g, Ciclev10018318m.g, Ciclev10017809m.g, Ciclev10020021m.g, Ciclev10024520m.g, Ciclev10024166m.g, Ciclev10016190m.g,
Ciclev10010601m.g, Ciclev10019410m.g, Ciclev10027149m.g, Ciclev10023886m.g, Ciclev10018822m.g, Ciclev10007295m.g, Ciclev10005057m.g, Ciclev10017928m.g, Ciclev10013793m.g, Ciclev10032926m.g, Ciclev10033293m.g, Ciclev10010165m.g, Ciclev10017991m.g, Ciclev10013571m.g, Ciclev10017378m.g, Ciclev10004899m.g, Ciclev10024099m.g, Ciclev10017622m.g, Ciclev10013090m.g, Ciclev10031967m.g, Ciclev10003183m.g, Ciclev10015370m.g, Ciclev10003623m.g, Ciclev10007304m.g, Ciclev10026538m.g,
Ciclev10026914m.g, Ciclev10013463m.g, Ciclev10017818m.g, Ciclev10032575m.g, Ciclev10005973m.g, Ciclev10018102m.g, Ciclev10015675m.g, Ciclev10003083m.g, Ciclev10023788m.g, Ciclev10018316m.g, Ciclev10018177m.g, Ciclev10016836m.g, Ciclev10033624m.g, Ciclev10022348m.g, Ciclev10003144m.g, Ciclev10009789m.g, Ciclev10006448m.g, Ciclev10019546m.g, Ciclev10004905m.g, Ciclev10007003m.g, Ciclev10000817m.g, Ciclev10017946m.g, Ciclev10002999m.g, Ciclev10003980m.g, Ciclev10033869m.g,
Ciclev10023519m.g, Ciclev10009352m.g, Ciclev10006992m.g, Ciclev10006225m.g, Ciclev10011529m.g, Ciclev10010069m.g, Ciclev10028418m.g, Ciclev10013338m.g, Ciclev10020092m.g, Ciclev10020789m.g, Ciclev10012699m.g, Ciclev10023229m.g, Ciclev10010272m.g, Ciclev10004718m.g, Ciclev10005225m.g, Ciclev10023862m.g, Ciclev10013520m.g, Ciclev10014941m.g, Ciclev10028381m.g, Ciclev10010500m.g, Ciclev10033386m.g, Ciclev10011319m.g, Ciclev10032699m.g, Ciclev10020053m.g, Ciclev10030854m.g,
Ciclev10018201m.g, Ciclev10031913m.g, Ciclev10013821m.g, Ciclev10004871m.g, Ciclev10029806m.g, Ciclev10005594m.g, Ciclev10000148m.g, Ciclev10006623m.g, Ciclev10007206m.g, Ciclev10022006m.g, Ciclev10016774m.g, Ciclev10004440m.g, Ciclev10011587m.g, Ciclev10019627m.g, Ciclev10003532m.g, Ciclev10030647m.g, Ciclev10018399m.g, Ciclev10026907m.g, Ciclev10001401m.g, Ciclev10024927m.g, Ciclev10027052m.g, Ciclev10024019m.g, Ciclev10021437m.g, Ciclev10023304m.g, Ciclev10019789m.g,
Ciclev10007191m.g, Ciclev10010650m.g, Ciclev10021733m.g, Ciclev10031208m.g, Ciclev10017238m.g, Ciclev10024391m.g, Ciclev10019700m.g, Ciclev10005020m.g, Ciclev10033008m.g, Ciclev10015280m.g, Ciclev10010808m.g, Ciclev10017742m.g, Ciclev10019657m.g, Ciclev10024108m.g, Ciclev10027656m.g

Regulon: Ciclev10018117m.g targets
